A KEGG organism pathway
Organism: Pongo pygmaeus (Bornean orangutan) (Eukaryotes > Animals > Mammals > Primates)
The steps and any description are KEGG's general ones. This genome's genes are matched to them by orthology.

Reaction sequence 1 (genes listed for only part of it):
1. Heparan sulfate <=> (GlcA)2 (GlcN)1 (GlcNAc)1 (LIdoA)1 (S)4. Heparan sulfate + H2O <=> Heparan sulfate + G13034 (R07811, EC 3.2.1.166, 3.2.1.-). Catalysed by heparanase: HPSE (129035543); heparanase 2: HPSE2 (129045180).
2. (GlcA)2 (GlcN)1 (GlcNAc)1 (LIdoA)1 (S)4 => (GlcA)2 (GlcN)1 (GlcNAc)1 (LIdoA)1 (S)3. G13034 + H2O <=> G13035 + Sulfate (R07812, EC 3.1.6.13). Catalysed by iduronate 2-sulfatase: IDS (129023810).
3. (GlcA)2 (GlcN)1 (GlcNAc)1 (LIdoA)1 (S)3 => (GlcA)2 (GlcN)1 (GlcNAc)1 (S)3. G13035 + H2O <=> G13036 + L-Iduronic acid (R07813, EC 3.2.1.76). Catalysed by L-iduronidase: IDUA (129035497).
4. (GlcA)2 (GlcN)1 (GlcNAc)1 (S)3 => (GlcA)2 (GlcN)1 (GlcNAc)1 (S)2. G13036 + H2O <=> G13037 + Sulfate (R07814, EC 3.10.1.1). Catalysed by N-sulfoglucosamine sulfohydrolase: SGSH (129017356).
5. (GlcA)2 (GlcN)1 (GlcNAc)1 (S)2 => (GlcA)2 (GlcNAc)2 (S)2. Acetyl-CoA + G13037 <=> CoA + G13038 (R07815, EC 2.3.1.78). Catalysed by heparan-alpha-glucosaminide N-acetyltransferase: HGSNAT (129043139).
6. (GlcA)2 (GlcNAc)2 (S)2 => (GlcA)2 (GlcNAc)1 (S)2. G13038 + H2O <=> G13039 + N-Acetyl-D-glucosamine (R07816, EC 3.2.1.50). Catalysed by alpha-N-acetylglucosaminidase: NAGLU (129017278).
7. (GlcA)2 (GlcNAc)1 (S)2 => (GlcA)2 (GlcNAc)1 (S)1. Reaction R07817. No gene is listed for this step.
8. (GlcA)2 (GlcNAc)1 (S)1 => (GlcA)1 (GlcNAc)1 (S)1. G13040 + H2O <=> G09660 + D-Glucuronate (R07818, EC 3.2.1.31). Catalysed by beta-glucuronidase: 129040945, 129040950, GUSB (129040951).
9. (GlcA)1 (GlcNAc)1 (S)1 => (GlcA)1 (GlcNAc)1. G09660 + H2O <=> G02632 + Sulfate (R07819, EC 3.1.6.14). Catalysed by N-acetylglucosamine-6-sulfatase: GNS (129009340).

Reaction sequence 2 (genes listed for only part of it):
1. Keratan sulfate => (Gal)2 (GlcNAc)2 (S)3. Reaction R07805. No gene is listed for this step.
2. (Gal)2 (GlcNAc)2 (S)3 => (Gal)2 (GlcNAc)2 (S)2. G01945 + H2O <=> G01977 + Sulfate (R07806, EC 3.1.6.4). Catalysed by N-acetylgalactosamine-6-sulfatase: GALNS (129015199).
3. (Gal)2 (GlcNAc)2 (S)2 => (Gal)1 (GlcNAc)2 (S)2. G01977 + H2O <=> G13073 + D-Galactose (R07807, EC 3.2.1.23). Catalysed by beta-galactosidase: GLB1 (129034208).
4. (Gal)1 (GlcNAc)2 (S)2 => (Gal)1 (GlcNAc)2 (S)1. G13073 + H2O <=> G13074 + Sulfate (R07808, EC 3.1.6.14). Catalysed by N-acetylglucosamine-6-sulfatase: GNS.
5. (Gal)1 (GlcNAc)2 (S)1 => (Gal)1 (GlcNAc)1 (S)1. G13074 + H2O <=> G01391 + N-Acetyl-D-glucosamine (R07809, EC 3.2.1.52). Catalysed by hexosaminidase: HEXA (129014283), HEXB (129036081).
* Alternative to steps 4-5: (Gal)1 (GlcNAc)2 (S)2 => (Gal)1 (GlcNAc)1 (S)1. G13073 + H2O <=> G01391 + N-Acetyl-D-glucosamine 6-sulfate (R07810, EC 3.2.1.52). Catalysed by hexosaminidase: HEXA, HEXB.

Reaction sequence 3 (genes listed for only part of it):
1. Dermatan sulfate => (GalNAc)2 (GlcA)1 (LIdoA)1 (S)3. Reaction R07820. No gene is listed for this step.
2. (GalNAc)2 (GlcA)1 (LIdoA)1 (S)3 => (GalNAc)2 (GlcA)1 (LIdoA)1 (S)2. G13041 + H2O <=> G13042 + Sulfate (R07821, EC 3.1.6.13). Catalysed by iduronate 2-sulfatase: IDS.
3. (GalNAc)2 (GlcA)1 (LIdoA)1 (S)2 => (GalNAc)2 (GlcA)1 (S)2. G13042 + H2O <=> G12336 + L-Iduronic acid (R07822, EC 3.2.1.76). Catalysed by L-iduronidase: IDUA.
4. (GalNAc)2 (GlcA)1 (S)2 => (GalNAc)2 (GlcA)1 (S)1. G12336 + H2O <=> G13043 + Sulfate (R07823, EC 3.1.6.12). Catalysed by arylsulfatase B: ARSB (129037114).
5. (GalNAc)2 (GlcA)1 (S)1 => DWA-2. G13043 + H2O <=> DWA-2 + N-Acetylgalactosamine (R07824, EC 3.2.1.35). Catalysed by hyaluronoglucosaminidase: HYAL2 (129033996), HYAL1 (129033997), HYAL3 (129033999), 129041286, 129041287, SPAM1 (129041288).

Further reactions:
* (GalNAc)2 (GlcA)1 (S)2 => DWA-2. G12336 + H2O <=> DWA-2 + N-Acetylgalactosamine 4-sulfate (R07825, EC 3.2.1.35). Catalysed by hyaluronoglucosaminidase: HYAL2, HYAL1, HYAL3, 129041286, 129041287, SPAM1.
* Hyaluronic acid => (GlcA)2 (GlcNAc)2. Hyaluronic acid + H2O <=> Hyaluronic acid + G00526 (R10905, EC 3.2.1.35). Catalysed by hyaluronoglucosaminidase: HYAL2, HYAL1, HYAL3, 129041286, 129041287, SPAM1.
* (GlcA)2 (GlcNAc)2 => (GlcA)1 (GlcNAc)2. G00526 + H2O <=> G00711 + D-Glucuronate (R10830, EC 3.2.1.31). Catalysed by beta-glucuronidase: 129040945, 129040950, GUSB.

Name of this pathway: Glycosaminoglycan degradation - Pongo pygmaeus (Bornean orangutan)
KEGG pathway ppyg00531
Class: Metabolism > Glycan biosynthesis and metabolism

Modules complete in this genome:
* Dermatan sulfate degradation (M00076)
* Chondroitin sulfate degradation (M00077)
* Heparan sulfate degradation (M00078)
* Keratan sulfate degradation (M00079)
